One subsystem of EMBL GEMs Streptomyces prasinopilosus NRRL B 2711, a genome-scale metabolic model of Streptomyces prasinopilosus NRRL B 2711: 11 reactions and 10 genes.
The model file names no subsystems; reactions are grouped by the subsystem or pathway that their identifiers have in BiGG, VMH, KEGG or MetaCyc, so a group may be only a fragment of its pathway.

- CoA + H2O → 2 H+ + Pantetheine 4'-phosphate + Adenosine 3',5'-bisphosphate in the cytosol. Acyl Carrier Protein Synthase (EC 3.6.1.-), encoded by WP_055696133.1.
- Chorismate + H+ + IMP + Phosphoenolpyruvate → CO2 + 2 Phosphate + Pyruvate + Futalosine in the cytosol. Futalosine synthase, encoded by WP_055574397.1.
- H2O + Futalosine → Hypoxanthine + De-hypoxanthine futalosine in the cytosol. Futalosine hydrolase (EC 3.2.2.26), no gene assigned.
- 2 S-Adenosyl-L-methionine + 2 Flavodoxin reduced + De-hypoxanthine futalosine → 2 5'-Deoxyadenosine + 2 Flavodoxin semi oxidized + 2 L-Methionine + Cyclic de-hypoxanthine futalosine in the cytosol. Dehypoxanthinylfutalosine cyclase, encoded by WP_055573908.1 or WP_055694568.1.
- Cyclic de-hypoxanthine futalosine → 1,4-Dihydroxy-2-naphthoate + D-Glyceraldehyde in the cytosol. 1,4-dihydroxy-6-naphthoate synthase, encoded by WP_055695511.1.
- 4-Amino-5-hydroxymethyl-2-methylpyrimidine + CTP → 4-Amino-2-methyl-5-phosphomethylpyrimidine + CDP + H+ in the cytosol. Hydroxymethylpyrimidine kinase (CTP), encoded by WP_055693263.1.
- 4-Amino-5-hydroxymethyl-2-methylpyrimidine + UTP → 4-Amino-2-methyl-5-phosphomethylpyrimidine + H+ + UDP in the cytosol. Hydroxymethylpyrimidine kinase (UTP), encoded by WP_055693263.1.
- 4-Amino-5-hydroxymethyl-2-methylpyrimidine + GTP → 4-Amino-2-methyl-5-phosphomethylpyrimidine + GDP + H+ in the cytosol. Hydroxymethylpyrimidine kinase (GTP), encoded by WP_055693263.1.
- D-4'-Phosphopantothenate + CTP + L-Cysteine → N-((R)-4-Phosphopantothenoyl)-L-cysteine + CDP + H+ + Phosphate in the cytosol. Phosphopantothenate-cysteine ligase (EC 6.3.2.5), encoded by WP_055570800.1 or WP_055694647.1.
- 2 S-Adenosyl-L-methionine + Coproporphyrinogen III + 2 NADPH + 2 Ferredoxin (oxidized form 4:2) → 2 CO2 + 2 5'-Deoxyadenosine + 2 H+ + 2 L-Methionine + 2 NADP+ + Protoporphyrinogen IX + 2 Ferredoxin (reduced form 4:2) in the cytosol. Oxygen Independent coproporphyrinogen-III oxidase, encoded by WP_055695499.1.
- 2-C-methyl-D-erythritol 2,4-cyclodiphosphate + H+ + Ferredoxin (reduced form 4:2) → 1-hydroxy-2-methyl-2-(E)-butenyl 4-diphosphate + H2O + Ferredoxin (oxidized form 4:2) in the cytosol. 2C-methyl-D-erythritol 2,4 cyclodiphosphate dehydratase, encoded by WP_055573340.1.

Subsystem: Vitamins and Cofactor Biosynthesis